A KEGG organism pathway
Organism: Yersinia rohdei (Prokaryotes > Bacteria > Enterobacteria > Yersinia)
Genes are placed on KEGG's reference pathway by orthology. The organism may not use every step.

## Genes
  CH64_3275: AMP-binding enzyme family protein [K01897; EC 6.2.1.3]
  CH64_422: AMP-binding enzyme family protein [K01897; EC 6.2.1.3]
  CH64_2893: NADH pyrophosphatase-like rudimentary NUDIX domain protein [K03426; EC 3.6.1.22]
  icd (CH64_898): isocitrate dehydrogenase, NADP-dependent [K00031; EC 1.1.1.42]
  katA (CH64_1172): catalase [K03781; EC 1.11.1.6]
  CH64_2106: catalase family protein [K03781; EC 1.11.1.6]
  sodC (CH64_3367): superoxide dismutase Cu-Zn [K04565; EC 1.15.1.1]
  sodA (CH64_2518): superoxide dismutase Mn [K04564; EC 1.15.1.1]
  sodB (CH64_698): superoxide dismutase Fe [K04564; EC 1.15.1.1]

The pathway described above: Peroxisome - Yersinia rohdei
KEGG pathway yro04146
Class: Cellular Processes > Transport and catabolism
